Organism: Lotus japonicus
Source: MapMan bin assignment (MapMan store resource 543)

Genes assigned to this bin (2):
- lotjagi3g1v0434600
- lotjagi5g1v0360800

MapMan bin: Photosynthesis > calvin cycle > transketolase
Identifier: 1.2.7
Parent bin: Photosynthesis > calvin cycle
